Pathway: Propanoate metabolism - Neisseria lisongii
KEGG pathway nls00640
Organism: Neisseria lisongii (Prokaryotes > Bacteria > Betaproteobacteria > Neisseria)
The steps and any description are KEGG's general ones. This genome's genes are matched to them by orthology.
Class: Metabolism > Carbohydrate metabolism

Methylcitrate cycle (module M00982, complete in this genome):
1) Oxaloacetate + Propanoyl-CoA <=> 2-Methylcitrate. 2-Methylcitrate + CoA <=> Propanoyl-CoA + Oxaloacetate + H2O (R00931, EC 2.3.3.5). Catalysed by 2-methylcitrate synthase: prpC (PJU73_00670).
2) 2-Methylcitrate => 2-Methyl-trans-aconitate. 2-Methylcitrate <=> 2-Methyl-trans-aconitate + H2O (R11263, EC 4.2.1.117). Catalysed by 2-methylcitrate dehydratase (2-methyl-trans-aconitate forming): acnD (PJU73_00675).
3) 2-Methyl-trans-aconitate <=> (Z)-But-2-ene-1,2,3-tricarboxylate (R11264, EC 5.3.3.-). Catalysed by 2-methylaconitate isomerase: prpF (PJU73_00685).
4) (Z)-But-2-ene-1,2,3-tricarboxylate <=> (2S,3R)-3-Hydroxybutane-1,2,3-tricarboxylate. (2S,3R)-3-Hydroxybutane-1,2,3-tricarboxylate <=> (Z)-But-2-ene-1,2,3-tricarboxylate + H2O (R04425, EC 4.2.1.99). Catalysed by aconitate hydratase 2 / 2-methylisocitrate dehydratase: acnB (PJU73_04940).
5) (2S,3R)-3-Hydroxybutane-1,2,3-tricarboxylate <=> Succinate. (2S,3R)-3-Hydroxybutane-1,2,3-tricarboxylate <=> Pyruvate + Succinate (R00409, EC 4.1.3.30). Catalysed by methylisocitrate lyase: prpB (PJU73_00665).
6) Succinate => Fumarate. Quinone + Succinate <=> Hydroquinone + Fumarate (R02164, EC 1.3.5.1). Catalysed by succinate dehydrogenase flavoprotein subunit: sdhA (PJU73_05835); succinate dehydrogenase iron-sulfur subunit: PJU73_05830; succinate dehydrogenase cytochrome b subunit: sdhC (PJU73_05845); succinate dehydrogenase membrane anchor subunit: sdhD (PJU73_05840).
7) Fumarate => (S)-Malate. (S)-Malate <=> Fumarate + H2O (R01082, EC 4.2.1.2). Catalysed by fumarate hydratase, class I: PJU73_04720.
8) (S)-Malate => Oxaloacetate. (S)-Malate + NAD+ <=> Oxaloacetate + NADH + H+ (R00342, EC 1.1.1.37). Catalysed by malate dehydrogenase: PJU73_01585. Alternatively: (S)-Malate + Quinone <=> Oxaloacetate + Hydroquinone (R00361, EC 1.1.5.4). Catalysed by malate dehydrogenase (quinone): PJU73_07700.

Further reactions:
Enzyme N6-(dihydrolipoyl)lysine => Enzyme N6-(lipoyl)lysine. Enzyme N6-(dihydrolipoyl)lysine + NAD+ <=> Enzyme N6-(lipoyl)lysine + NADH + H+ (R07618, EC 1.8.1.4). Catalysed by dihydrolipoyl dehydrogenase: lpdA (PJU73_05805), lpdA (PJU73_03300), PJU73_04865.
Propanoate <=> Propanoyl phosphate. ATP + Propanoate <=> ADP + Propanoyl phosphate (R01353, EC 2.7.2.1). Catalysed by acetate kinase: PJU73_02260.
beta-Alanine <=> 3-Oxopropanoate. beta-Alanine + 2-Oxoglutarate <=> 3-Oxopropanoate + L-Glutamate (R00908, EC 2.6.1.19). Catalysed by 4-aminobutyrate aminotransferase: gabT (PJU73_04840); 4-aminobutyrate aminotransferase / (S)-3-amino-2-methylpropionate transaminase / 5-aminovalerate transaminase: gabT (PJU73_06995).
Acetyl-CoA => Malonyl-CoA. ATP + Acetyl-CoA + HCO3- <=> ADP + Orthophosphate + Malonyl-CoA (R00742, EC 6.4.1.2). Catalysed by acetyl-CoA carboxylase, biotin carboxylase subunit: accC (PJU73_06155); acetyl-CoA carboxylase carboxyl transferase subunit alpha: PJU73_01705; acetyl-CoA carboxylase carboxyl transferase subunit beta: accD (PJU73_05175); acetyl-CoA carboxylase biotin carboxyl carrier protein: accB (PJU73_06150).

Modules complete in this genome:
Methylcitrate cycle (M00982)
